Regulon: TRIUR3_35273 targets (part 4 of 4)
Species: Triticum urartu
Database: PlantRegMap
Method: promoter scan with the factor's binding motif, no further support

Genes with the motif in their promoter, continued:
TRIUR3_15767, TRIUR3_11055, TRIUR3_13853, TRIUR3_02569, TRIUR3_13129, TRIUR3_26252, TRIUR3_02521, TRIUR3_00657, TRIUR3_23351, TRIUR3_34850, TRIUR3_31389, TRIUR3_20255, EPlTURG00000001045, TRIUR3_25651, TRIUR3_19115, TRIUR3_33016, TRIUR3_04238, TRIUR3_27035, TRIUR3_19414, TRIUR3_29288, TRIUR3_28789, TRIUR3_26207, TRIUR3_13652, TRIUR3_13884, TRIUR3_34309,
EPlTURG00000002360, TRIUR3_30042, TRIUR3_19063, TRIUR3_32750, TRIUR3_04876, TRIUR3_03750, TRIUR3_14503, TRIUR3_32393, TRIUR3_27228, TRIUR3_01572, TRIUR3_09470, TRIUR3_25138, TRIUR3_09618, TRIUR3_31336, TRIUR3_29185, TRIUR3_29352, EPlTURG00000001069, TRIUR3_17123, TRIUR3_14890, TRIUR3_28791, TRIUR3_21301, TRIUR3_20815, TRIUR3_32847, TRIUR3_18485, TRIUR3_01383,
EPlTURG00000001300, TRIUR3_10873, TRIUR3_26412, TRIUR3_14314, TRIUR3_26546, TRIUR3_09171, TRIUR3_25857, TRIUR3_14350, TRIUR3_23586, TRIUR3_09082, TRIUR3_19156, TRIUR3_34537, TRIUR3_05034, TRIUR3_03109, TRIUR3_30188, TRIUR3_03031, TRIUR3_08614, TRIUR3_18802, TRIUR3_23831, TRIUR3_32834, TRIUR3_25157, TRIUR3_27653, TRIUR3_15205, TRIUR3_21688, TRIUR3_14483,
TRIUR3_28202, TRIUR3_03675, TRIUR3_29799, TRIUR3_03500, TRIUR3_07547, TRIUR3_17399, TRIUR3_29891, TRIUR3_06694, TRIUR3_29547, TRIUR3_24813, TRIUR3_24546, EPlTURG00000002048, TRIUR3_12999, TRIUR3_32246, TRIUR3_24482, TRIUR3_12764, TRIUR3_24018, TRIUR3_11384, TRIUR3_19650, TRIUR3_18572, TRIUR3_25747, TRIUR3_06254, TRIUR3_08432, TRIUR3_33546, TRIUR3_28184,
TRIUR3_28892, TRIUR3_22197, TRIUR3_22456, TRIUR3_21579, TRIUR3_32152, TRIUR3_22135, TRIUR3_17747, TRIUR3_26717, TRIUR3_28054, TRIUR3_27746, TRIUR3_10440, TRIUR3_01241, TRIUR3_27807, TRIUR3_26028, TRIUR3_12371, TRIUR3_29117, TRIUR3_22894, TRIUR3_08611, TRIUR3_02691, TRIUR3_29110, TRIUR3_21058, TRIUR3_04327, TRIUR3_27839, TRIUR3_18659, TRIUR3_07452,
TRIUR3_25683, TRIUR3_18432, TRIUR3_09611, TRIUR3_07659, TRIUR3_31292, TRIUR3_02692, TRIUR3_05046, TRIUR3_08581, TRIUR3_09621, TRIUR3_27188, TRIUR3_07311, TRIUR3_19854, TRIUR3_20008, TRIUR3_01118, TRIUR3_26382, TRIUR3_09023, TRIUR3_32975, TRIUR3_30901, TRIUR3_31320, TRIUR3_34033, TRIUR3_07550, TRIUR3_10786, TRIUR3_28886, TRIUR3_25714, TRIUR3_04634,
TRIUR3_31374, TRIUR3_33533, TRIUR3_30224, TRIUR3_08204, TRIUR3_01515, TRIUR3_32104, TRIUR3_33469, TRIUR3_01474, TRIUR3_31304, TRIUR3_28318, TRIUR3_06886, TRIUR3_19225, TRIUR3_33906, TRIUR3_17742, TRIUR3_08136, TRIUR3_33674, TRIUR3_34256, TRIUR3_15185, TRIUR3_23000, TRIUR3_08640, TRIUR3_29967, TRIUR3_07021, TRIUR3_17377, TRIUR3_32548, TRIUR3_18849,
TRIUR3_10375, TRIUR3_10760, TRIUR3_20765, TRIUR3_02491, TRIUR3_34262, TRIUR3_14510, TRIUR3_19322, TRIUR3_06163, TRIUR3_05306, TRIUR3_20652, TRIUR3_28856, TRIUR3_03322, TRIUR3_13441, TRIUR3_02257, TRIUR3_00515, TRIUR3_05221, TRIUR3_08563, TRIUR3_21772, TRIUR3_17508, TRIUR3_21339, TRIUR3_15551, TRIUR3_28021, TRIUR3_21577, TRIUR3_03302, TRIUR3_34049,
TRIUR3_11780, TRIUR3_06219, TRIUR3_09578, TRIUR3_35068, TRIUR3_16849, TRIUR3_26509, TRIUR3_19949, TRIUR3_27334, TRIUR3_17154, TRIUR3_10245, TRIUR3_08326, TRIUR3_03454, TRIUR3_07574, TRIUR3_20419, TRIUR3_03704, TRIUR3_23432, TRIUR3_17628, TRIUR3_17651, TRIUR3_04058, TRIUR3_02770, TRIUR3_26925, TRIUR3_29417, TRIUR3_27564, TRIUR3_12248, TRIUR3_18032,
TRIUR3_15338, TRIUR3_25092, TRIUR3_12089, TRIUR3_08657, TRIUR3_29206, TRIUR3_24518, TRIUR3_12813, TRIUR3_29436, TRIUR3_01040, TRIUR3_08841, TRIUR3_06364, TRIUR3_24663, TRIUR3_16663, TRIUR3_30250, TRIUR3_03756, TRIUR3_10157, TRIUR3_33713, TRIUR3_14340, TRIUR3_27131, TRIUR3_11008, TRIUR3_10464, TRIUR3_24248, TRIUR3_21478, TRIUR3_13551, TRIUR3_03195,
TRIUR3_09842, TRIUR3_24551, TRIUR3_22129, TRIUR3_08959, TRIUR3_25178, TRIUR3_14835, TRIUR3_27540, TRIUR3_20861, TRIUR3_25323, TRIUR3_13038, TRIUR3_12269, TRIUR3_28363, TRIUR3_09336, TRIUR3_26484, TRIUR3_33050, TRIUR3_27862, TRIUR3_34782, TRIUR3_34284, TRIUR3_31184, TRIUR3_07619, TRIUR3_27650, TRIUR3_07029, TRIUR3_22165, TRIUR3_07930, TRIUR3_09077,
TRIUR3_07717, TRIUR3_06028, TRIUR3_30252, TRIUR3_00448, TRIUR3_11474, TRIUR3_18787, TRIUR3_09168, TRIUR3_13225, TRIUR3_28685, TRIUR3_21973, TRIUR3_23798, TRIUR3_00812, TRIUR3_06377, TRIUR3_09489, TRIUR3_21177, TRIUR3_19473, TRIUR3_25614, TRIUR3_32562, TRIUR3_04507, TRIUR3_24646, TRIUR3_12601, TRIUR3_16231, TRIUR3_20790, TRIUR3_12662, TRIUR3_27150,
TRIUR3_08251, TRIUR3_25135, TRIUR3_22585, TRIUR3_00815, TRIUR3_09624, TRIUR3_17077, TRIUR3_29767, TRIUR3_17762, TRIUR3_34200, TRIUR3_28471, TRIUR3_08927, TRIUR3_26164, TRIUR3_15868, EPlTURG00000000043, TRIUR3_09548, EPlTURG00000001894, TRIUR3_22913, TRIUR3_32076, TRIUR3_22089, TRIUR3_32977, TRIUR3_29188, TRIUR3_01813, TRIUR3_17983, TRIUR3_19319, TRIUR3_30668,
TRIUR3_09079, TRIUR3_13229, TRIUR3_25588, TRIUR3_17907, TRIUR3_18235, TRIUR3_07899, TRIUR3_25980, TRIUR3_28909, TRIUR3_06062, TRIUR3_04969, TRIUR3_15110, TRIUR3_33818, TRIUR3_22588, TRIUR3_30503, TRIUR3_18568, TRIUR3_32157, TRIUR3_18681, TRIUR3_33495, TRIUR3_14776, TRIUR3_00546, TRIUR3_32739, TRIUR3_16195, TRIUR3_28578, TRIUR3_25843, TRIUR3_24765,
TRIUR3_03823, TRIUR3_15747, TRIUR3_34016, TRIUR3_32238, TRIUR3_01369, TRIUR3_00537, TRIUR3_12770, TRIUR3_34927, TRIUR3_10382, TRIUR3_23715, TRIUR3_23864, TRIUR3_25919, EPlTURG00000001296, TRIUR3_16282, TRIUR3_23348, TRIUR3_29341, TRIUR3_28779, TRIUR3_02710, TRIUR3_00714, TRIUR3_23456, TRIUR3_33074, TRIUR3_10507, TRIUR3_12005, TRIUR3_12088, TRIUR3_10498,
TRIUR3_12447, TRIUR3_17930, TRIUR3_11663, TRIUR3_10626, TRIUR3_26388, TRIUR3_23514, TRIUR3_11956, TRIUR3_31097, TRIUR3_03560, TRIUR3_25213, TRIUR3_25564, TRIUR3_12545, TRIUR3_20371, TRIUR3_23848, TRIUR3_11727, TRIUR3_11941, TRIUR3_11089, TRIUR3_07469, TRIUR3_14190, TRIUR3_19789, TRIUR3_22317, TRIUR3_28899, TRIUR3_23207, TRIUR3_13613, TRIUR3_18902,
TRIUR3_29959, TRIUR3_03262, TRIUR3_17481, TRIUR3_26547, TRIUR3_05244, TRIUR3_20737, TRIUR3_18500, TRIUR3_09753, TRIUR3_18030, TRIUR3_13761, TRIUR3_09615, TRIUR3_28965, TRIUR3_00791, TRIUR3_18708, TRIUR3_03501, TRIUR3_28726, TRIUR3_24534, TRIUR3_20112, TRIUR3_28705, TRIUR3_24608, TRIUR3_28371, TRIUR3_18546, TRIUR3_05227, TRIUR3_29576, TRIUR3_34695,
TRIUR3_03200, TRIUR3_05381, TRIUR3_15395, TRIUR3_14711, TRIUR3_33222, TRIUR3_33239, TRIUR3_11180, TRIUR3_15449, TRIUR3_06864, TRIUR3_16274, TRIUR3_29567, TRIUR3_24610, TRIUR3_00699, TRIUR3_09453, TRIUR3_03155, TRIUR3_00798, TRIUR3_23714, TRIUR3_18640, TRIUR3_25831, TRIUR3_02051, TRIUR3_23036, TRIUR3_19887, TRIUR3_30027, TRIUR3_30622, TRIUR3_07829,
TRIUR3_29948, TRIUR3_03983, TRIUR3_04954, TRIUR3_24346, TRIUR3_24549, TRIUR3_34890, TRIUR3_32517, TRIUR3_22030, TRIUR3_08870, TRIUR3_32351, TRIUR3_14608, TRIUR3_05787, TRIUR3_22651, TRIUR3_11110, TRIUR3_11509, TRIUR3_25249, TRIUR3_09069, TRIUR3_28511, TRIUR3_03782, TRIUR3_35433, TRIUR3_17286, TRIUR3_21640, TRIUR3_10306, TRIUR3_05663, TRIUR3_11932,
TRIUR3_15470, TRIUR3_03256, TRIUR3_28189, TRIUR3_13328, TRIUR3_13906, TRIUR3_16970, TRIUR3_10578, TRIUR3_03633, TRIUR3_32144, TRIUR3_20590, TRIUR3_05568, TRIUR3_24988, TRIUR3_16374, TRIUR3_10049, TRIUR3_01946, TRIUR3_11637, TRIUR3_10147, TRIUR3_17512, TRIUR3_31932, TRIUR3_22419, TRIUR3_06325, TRIUR3_28717, TRIUR3_34680, TRIUR3_02978, TRIUR3_14313,
TRIUR3_11054, TRIUR3_35454, TRIUR3_03106, TRIUR3_04999, TRIUR3_32600, TRIUR3_27506, TRIUR3_33567, TRIUR3_22032, TRIUR3_31210, TRIUR3_00296, TRIUR3_00951, TRIUR3_15384, TRIUR3_19119, TRIUR3_10685, TRIUR3_28707, TRIUR3_12816, TRIUR3_13240, TRIUR3_23103, TRIUR3_21832, TRIUR3_09986, TRIUR3_11365, TRIUR3_16578, TRIUR3_28610, TRIUR3_18633, TRIUR3_29560,
TRIUR3_05017, TRIUR3_07252, TRIUR3_24495, TRIUR3_22763, TRIUR3_16256, TRIUR3_30754, TRIUR3_02277, TRIUR3_11280, TRIUR3_02784, TRIUR3_19883, TRIUR3_35457, TRIUR3_02747, TRIUR3_30483, TRIUR3_08263, TRIUR3_35136, TRIUR3_08946, TRIUR3_35187, TRIUR3_19565, TRIUR3_12276, TRIUR3_09724, TRIUR3_17534, TRIUR3_02437, TRIUR3_19395, TRIUR3_32391, TRIUR3_13119,
TRIUR3_06634, TRIUR3_23741, TRIUR3_23131, TRIUR3_06825, TRIUR3_28887, TRIUR3_26797, TRIUR3_13830, TRIUR3_13108, TRIUR3_28851, TRIUR3_07730, TRIUR3_16253, TRIUR3_04323, TRIUR3_27122, TRIUR3_12928, TRIUR3_06937, TRIUR3_03193, TRIUR3_03893, TRIUR3_10358, TRIUR3_10793, TRIUR3_34184, TRIUR3_22629, TRIUR3_12247, TRIUR3_07816, TRIUR3_05467, TRIUR3_05012,
TRIUR3_16521, TRIUR3_20453, TRIUR3_32520, TRIUR3_03451, TRIUR3_31688, TRIUR3_28019, TRIUR3_15069, TRIUR3_04239, TRIUR3_14108, TRIUR3_08215, TRIUR3_22727, TRIUR3_28025, TRIUR3_16886, TRIUR3_08958, TRIUR3_29721, TRIUR3_05314, TRIUR3_01033, TRIUR3_11396, TRIUR3_14312, TRIUR3_26056, TRIUR3_05285, TRIUR3_30603, TRIUR3_00588, TRIUR3_17120, TRIUR3_31441,
TRIUR3_00878, TRIUR3_30034, TRIUR3_07432, TRIUR3_08531, TRIUR3_21049, TRIUR3_18674, TRIUR3_31257, TRIUR3_14039, TRIUR3_00781, TRIUR3_14610, TRIUR3_05762, TRIUR3_22080, TRIUR3_17050, TRIUR3_35048, TRIUR3_23716, TRIUR3_17453, TRIUR3_23315, TRIUR3_08242, TRIUR3_30995, TRIUR3_12483, TRIUR3_11500, TRIUR3_18213, TRIUR3_21388, TRIUR3_17810, TRIUR3_25125,
TRIUR3_15240, TRIUR3_17439, TRIUR3_12378, TRIUR3_30387, TRIUR3_13322, TRIUR3_08491, TRIUR3_03219, TRIUR3_05794, TRIUR3_26451, TRIUR3_31298, TRIUR3_09279, TRIUR3_21753, TRIUR3_03616, TRIUR3_24218, TRIUR3_11330, TRIUR3_13210, TRIUR3_12752, TRIUR3_20342, TRIUR3_23624, TRIUR3_22943, TRIUR3_16428, TRIUR3_29541, TRIUR3_06525, TRIUR3_31422, TRIUR3_01840,
TRIUR3_29766, TRIUR3_16434, TRIUR3_10439, TRIUR3_26898, TRIUR3_28621, TRIUR3_07561, TRIUR3_32884, TRIUR3_24535, TRIUR3_25482, TRIUR3_29699, TRIUR3_28487, TRIUR3_25343, TRIUR3_10405, TRIUR3_32690, TRIUR3_26014, TRIUR3_19300, TRIUR3_34789, TRIUR3_22977, TRIUR3_28359, TRIUR3_33764, TRIUR3_25653, TRIUR3_28437, TRIUR3_16058, TRIUR3_14953, TRIUR3_29574,
TRIUR3_14081, TRIUR3_20417, TRIUR3_02667, TRIUR3_19617, TRIUR3_18624, TRIUR3_18560, TRIUR3_28361, TRIUR3_18991, TRIUR3_21521, TRIUR3_20449, TRIUR3_28832, TRIUR3_04651, TRIUR3_35447, TRIUR3_07708, TRIUR3_14338, TRIUR3_07507, TRIUR3_02074, TRIUR3_03018, TRIUR3_21421, TRIUR3_00544, TRIUR3_33228, TRIUR3_03309, TRIUR3_09939, TRIUR3_07248, TRIUR3_15822,
TRIUR3_02966, TRIUR3_17921, TRIUR3_16672, TRIUR3_15406, TRIUR3_17623, TRIUR3_35025, TRIUR3_25912, TRIUR3_25804, TRIUR3_34240, TRIUR3_30866, EPlTURG00000002631, TRIUR3_04843, TRIUR3_15104, TRIUR3_12553, TRIUR3_26779, TRIUR3_16673, TRIUR3_35383, TRIUR3_21568, TRIUR3_06718, TRIUR3_07506, TRIUR3_16146, TRIUR3_20962, TRIUR3_15857, TRIUR3_30705, TRIUR3_15768,
TRIUR3_13955, TRIUR3_16398, TRIUR3_35288, TRIUR3_22351, TRIUR3_15588, TRIUR3_14940, TRIUR3_01446, TRIUR3_35367, TRIUR3_27753, TRIUR3_02086, TRIUR3_17737, TRIUR3_15282, TRIUR3_32784, TRIUR3_01220, TRIUR3_24656, TRIUR3_21959, TRIUR3_17264, TRIUR3_11213, TRIUR3_09960, TRIUR3_25282, TRIUR3_16689, TRIUR3_16684, TRIUR3_12484, TRIUR3_15543, TRIUR3_19712,
TRIUR3_10837, TRIUR3_34327, TRIUR3_13668, TRIUR3_28394, TRIUR3_21824, TRIUR3_32864, TRIUR3_32923, TRIUR3_17407, TRIUR3_00923, TRIUR3_22413, TRIUR3_33819, TRIUR3_04793, TRIUR3_14403, TRIUR3_23686, TRIUR3_25436, TRIUR3_00310, TRIUR3_32226, TRIUR3_17996, EPlTURG00000000129, TRIUR3_18059, TRIUR3_27158, TRIUR3_09527, TRIUR3_04365, TRIUR3_25428, TRIUR3_19679,
TRIUR3_01419, TRIUR3_15599, TRIUR3_28595, TRIUR3_18096, TRIUR3_11424, TRIUR3_14954, TRIUR3_00442, TRIUR3_12750, TRIUR3_20081, TRIUR3_22069, TRIUR3_30448, TRIUR3_24062, TRIUR3_15420, TRIUR3_22091, TRIUR3_33023, TRIUR3_25532, TRIUR3_21128, TRIUR3_12073, TRIUR3_18940, TRIUR3_04719, TRIUR3_11044, TRIUR3_05143, TRIUR3_32296, TRIUR3_33909, TRIUR3_16413,
TRIUR3_03293, TRIUR3_12430, TRIUR3_16739, TRIUR3_25286, TRIUR3_25533, TRIUR3_34575, TRIUR3_23882, TRIUR3_20703, TRIUR3_03149, TRIUR3_02083, TRIUR3_00766, TRIUR3_05813, TRIUR3_04499, TRIUR3_04410, TRIUR3_33209, TRIUR3_32286, TRIUR3_06769, TRIUR3_29645, TRIUR3_06792, TRIUR3_26563, TRIUR3_08477, TRIUR3_16427, TRIUR3_19956, TRIUR3_06047, TRIUR3_02088,
TRIUR3_11071, TRIUR3_16115, TRIUR3_30956, TRIUR3_27505, TRIUR3_21037, TRIUR3_26491, TRIUR3_22479, TRIUR3_02672, TRIUR3_18679, TRIUR3_24976, TRIUR3_24563, TRIUR3_33362, TRIUR3_31407, TRIUR3_08413, TRIUR3_26564, TRIUR3_32569, TRIUR3_25575, TRIUR3_32734, TRIUR3_34589, TRIUR3_06350, TRIUR3_06347, TRIUR3_32074, TRIUR3_15269, TRIUR3_14053, TRIUR3_19291,
TRIUR3_01326, TRIUR3_30456, TRIUR3_15776, TRIUR3_06060, TRIUR3_05229, TRIUR3_26973, TRIUR3_08567, TRIUR3_29273, TRIUR3_02729, TRIUR3_07658, TRIUR3_11866, TRIUR3_00733, TRIUR3_01534, TRIUR3_04680, TRIUR3_11525, TRIUR3_26823, TRIUR3_29675, TRIUR3_19263, TRIUR3_11385, TRIUR3_31157, TRIUR3_24111, TRIUR3_01554, TRIUR3_09692, TRIUR3_15665, TRIUR3_33863,
TRIUR3_07044, TRIUR3_34911, TRIUR3_01512, TRIUR3_27310, TRIUR3_22562, TRIUR3_00749, TRIUR3_26875, TRIUR3_27204, TRIUR3_11745, TRIUR3_12841, TRIUR3_13528, TRIUR3_08653, TRIUR3_29993, TRIUR3_05610, TRIUR3_01167, TRIUR3_20374, TRIUR3_21443, TRIUR3_00251, TRIUR3_14374, TRIUR3_11062, TRIUR3_03716, TRIUR3_22976, TRIUR3_26558, TRIUR3_14496, TRIUR3_03463,
TRIUR3_09135, TRIUR3_20007, TRIUR3_18248, TRIUR3_02030, TRIUR3_23800, TRIUR3_17299, TRIUR3_34361, TRIUR3_10065, TRIUR3_26800, TRIUR3_04561, TRIUR3_08275, TRIUR3_06962, TRIUR3_03057, TRIUR3_17290, TRIUR3_07062, TRIUR3_28541, TRIUR3_29773, TRIUR3_30025, TRIUR3_09576, TRIUR3_31702, TRIUR3_15802, TRIUR3_09884, TRIUR3_19100, TRIUR3_19857, TRIUR3_33110,
TRIUR3_13268, TRIUR3_21871, TRIUR3_06252, TRIUR3_32335, TRIUR3_10285, TRIUR3_22405, TRIUR3_09482, TRIUR3_27642, TRIUR3_34345, TRIUR3_07775, TRIUR3_14502, TRIUR3_05331, TRIUR3_04222, TRIUR3_29620, TRIUR3_18630, TRIUR3_06966, TRIUR3_11499, TRIUR3_08552, TRIUR3_28809, TRIUR3_19697, TRIUR3_18697, TRIUR3_04174, TRIUR3_24720, TRIUR3_12180, TRIUR3_28775,
TRIUR3_06664, TRIUR3_27417, TRIUR3_34185, TRIUR3_08122, TRIUR3_22078, TRIUR3_21822, TRIUR3_28449, TRIUR3_14512, TRIUR3_07905, TRIUR3_20520, TRIUR3_29316, TRIUR3_24599, TRIUR3_18918, TRIUR3_15795, TRIUR3_07448, TRIUR3_09429, TRIUR3_04962, TRIUR3_35181, TRIUR3_31592, TRIUR3_26144, TRIUR3_04456, TRIUR3_12712, TRIUR3_23960, TRIUR3_10067, TRIUR3_21869,
TRIUR3_08620, TRIUR3_16400, TRIUR3_01090, TRIUR3_30399, TRIUR3_29301, TRIUR3_27121, TRIUR3_07212, TRIUR3_30750, TRIUR3_01262, TRIUR3_14913, TRIUR3_31283, TRIUR3_28572, TRIUR3_09746, TRIUR3_35420, TRIUR3_19807, TRIUR3_13732, TRIUR3_13648, TRIUR3_22867, TRIUR3_24874, TRIUR3_05742, TRIUR3_15900, TRIUR3_05452, TRIUR3_14716, TRIUR3_30832, TRIUR3_11914,
TRIUR3_01748, TRIUR3_34508, TRIUR3_14759, TRIUR3_00194, TRIUR3_23935, TRIUR3_01258, TRIUR3_28790, TRIUR3_21275, TRIUR3_11520, TRIUR3_27146, TRIUR3_28301, TRIUR3_25887, TRIUR3_26629, TRIUR3_27704, TRIUR3_21866, TRIUR3_21666, TRIUR3_27647, TRIUR3_14080, TRIUR3_01303, TRIUR3_34342, TRIUR3_12933, TRIUR3_32132, TRIUR3_33368, TRIUR3_06838, TRIUR3_06908,
TRIUR3_21741, TRIUR3_30697, TRIUR3_18295, TRIUR3_30090, TRIUR3_34926, TRIUR3_27085, TRIUR3_13243, TRIUR3_09050, TRIUR3_21313, TRIUR3_00573, TRIUR3_03181, TRIUR3_14506, TRIUR3_11277, TRIUR3_05323, TRIUR3_19677, TRIUR3_23071, TRIUR3_28265, TRIUR3_35265, TRIUR3_31810, TRIUR3_30006, TRIUR3_29424, TRIUR3_18111, TRIUR3_13080, TRIUR3_03046, TRIUR3_06157,
TRIUR3_32204, TRIUR3_30911, TRIUR3_08619, TRIUR3_04692, TRIUR3_20235, TRIUR3_29897, TRIUR3_17151, TRIUR3_09795, TRIUR3_17103, TRIUR3_29775, TRIUR3_30981, TRIUR3_11918, TRIUR3_20826, TRIUR3_11401, TRIUR3_19835, TRIUR3_31919, TRIUR3_18828, TRIUR3_22978, TRIUR3_16141, TRIUR3_34338, TRIUR3_20594, TRIUR3_21684, TRIUR3_30756, TRIUR3_28530, TRIUR3_20955,
TRIUR3_25896, TRIUR3_11822, TRIUR3_15436, TRIUR3_22769, TRIUR3_07898, TRIUR3_12482, TRIUR3_28191, TRIUR3_13689, TRIUR3_25866, TRIUR3_24769, TRIUR3_32462, TRIUR3_08818, TRIUR3_35101, TRIUR3_10729, TRIUR3_16108, TRIUR3_05033, TRIUR3_25034, TRIUR3_35414, TRIUR3_04943, TRIUR3_26387, TRIUR3_04100, TRIUR3_34013, TRIUR3_01873, TRIUR3_06657, TRIUR3_16706,
TRIUR3_27042, TRIUR3_31784, TRIUR3_30413, TRIUR3_08186, TRIUR3_11151, TRIUR3_30857, TRIUR3_24512, TRIUR3_15933, TRIUR3_20657, TRIUR3_05402, TRIUR3_01842, TRIUR3_31262, TRIUR3_03592, TRIUR3_19631, TRIUR3_22757, TRIUR3_02427, TRIUR3_33076, TRIUR3_20758, TRIUR3_29815, TRIUR3_18769, TRIUR3_01691, TRIUR3_31851, TRIUR3_25318, TRIUR3_11147, TRIUR3_06412,
TRIUR3_19901, TRIUR3_31324, TRIUR3_06317, TRIUR3_29199, TRIUR3_08340, TRIUR3_24970, TRIUR3_24428, TRIUR3_21994, TRIUR3_13335, TRIUR3_17986, TRIUR3_31953, TRIUR3_30908, TRIUR3_28645, TRIUR3_11524, TRIUR3_07889, TRIUR3_03777, TRIUR3_03770, TRIUR3_23136, TRIUR3_22747, TRIUR3_06055, TRIUR3_27426, TRIUR3_15655, TRIUR3_26361, TRIUR3_15455, TRIUR3_34697,
TRIUR3_01702, TRIUR3_21938, TRIUR3_09215, TRIUR3_10832, TRIUR3_27117, TRIUR3_10095, TRIUR3_32775, TRIUR3_06599, TRIUR3_34141, TRIUR3_29787, TRIUR3_24686, TRIUR3_01274, TRIUR3_32020, TRIUR3_21471, TRIUR3_18220, TRIUR3_05594, TRIUR3_11134, TRIUR3_33321, TRIUR3_04802, TRIUR3_10187, TRIUR3_12323, TRIUR3_09581, TRIUR3_35120, TRIUR3_18826, TRIUR3_08960,
TRIUR3_31623, TRIUR3_30143, TRIUR3_04409, TRIUR3_05883, TRIUR3_26323, TRIUR3_25306, EPlTURG00000001757, TRIUR3_05920, TRIUR3_08385, TRIUR3_18453, TRIUR3_06095, TRIUR3_17522, TRIUR3_12550, TRIUR3_04983, TRIUR3_03163, TRIUR3_26686, TRIUR3_08869, TRIUR3_14037, TRIUR3_11354, TRIUR3_28872, TRIUR3_17042, TRIUR3_11204, TRIUR3_23906, TRIUR3_27561, TRIUR3_15887,
TRIUR3_16614, TRIUR3_17690, TRIUR3_35186, EPlTURG00000000297, TRIUR3_21914, TRIUR3_22597, TRIUR3_08488, TRIUR3_32976, TRIUR3_22667, TRIUR3_15408, TRIUR3_07274, TRIUR3_21159, TRIUR3_20205, TRIUR3_15678, TRIUR3_14970, TRIUR3_24120, TRIUR3_11997, TRIUR3_29366, TRIUR3_25555, TRIUR3_26809, TRIUR3_34205, TRIUR3_30141, TRIUR3_16763, TRIUR3_25948, TRIUR3_32311,
TRIUR3_20445, TRIUR3_05449, TRIUR3_06550, TRIUR3_15199, TRIUR3_23014, TRIUR3_03809, TRIUR3_07624, TRIUR3_32991, TRIUR3_07444, TRIUR3_31322, TRIUR3_15814, EPlTURG00000000916, TRIUR3_08472, TRIUR3_25716, TRIUR3_29674, TRIUR3_13588, TRIUR3_15278, TRIUR3_09989, TRIUR3_27393, TRIUR3_08392, TRIUR3_20621, TRIUR3_34053, TRIUR3_22093, TRIUR3_34095, TRIUR3_22036,
TRIUR3_28033, TRIUR3_17666, TRIUR3_05328, TRIUR3_05294, TRIUR3_21501, TRIUR3_17057, TRIUR3_04261, TRIUR3_18191, TRIUR3_20244, TRIUR3_02452, TRIUR3_29890, TRIUR3_18505, TRIUR3_02077, TRIUR3_11893, TRIUR3_17186, TRIUR3_33148, TRIUR3_31736, TRIUR3_31897, TRIUR3_34868, TRIUR3_06552, TRIUR3_23657, TRIUR3_07972, TRIUR3_14845, TRIUR3_11604, TRIUR3_35263,
TRIUR3_03587, TRIUR3_01696, TRIUR3_30564, TRIUR3_26203, TRIUR3_22258, TRIUR3_35017, TRIUR3_29308, TRIUR3_01881, TRIUR3_33662, TRIUR3_29684, TRIUR3_25726, TRIUR3_00507, TRIUR3_11018, TRIUR3_19054, TRIUR3_26893, TRIUR3_07885, TRIUR3_35431, TRIUR3_01283, TRIUR3_05224, TRIUR3_06330, TRIUR3_15155, TRIUR3_15932, TRIUR3_10788, TRIUR3_16645, TRIUR3_03296,
TRIUR3_01595, TRIUR3_06136, TRIUR3_27159, TRIUR3_08922, TRIUR3_17713, TRIUR3_08357, TRIUR3_26296, TRIUR3_10586, TRIUR3_26408, TRIUR3_24384, TRIUR3_33507, TRIUR3_01616, TRIUR3_28499, TRIUR3_24259, TRIUR3_32075, TRIUR3_01113, TRIUR3_22156, TRIUR3_25038, TRIUR3_02145, TRIUR3_01963, TRIUR3_06188, TRIUR3_13090, TRIUR3_06841, TRIUR3_17051, TRIUR3_33149,
TRIUR3_12341, TRIUR3_04879, TRIUR3_14909, TRIUR3_14564, TRIUR3_17279, TRIUR3_13570, TRIUR3_12852, TRIUR3_03859, TRIUR3_15183, TRIUR3_12574, TRIUR3_17884, TRIUR3_15291, TRIUR3_03417, TRIUR3_05511, TRIUR3_22599, TRIUR3_27716, TRIUR3_00848, TRIUR3_21893, TRIUR3_24100, TRIUR3_29619, TRIUR3_13913, TRIUR3_16749, TRIUR3_10564, TRIUR3_07132, TRIUR3_19052,
TRIUR3_16495, TRIUR3_34637, TRIUR3_09090, TRIUR3_04814, TRIUR3_17877, TRIUR3_25281, TRIUR3_09770, TRIUR3_34118, TRIUR3_34289, EPlTURG00000000093, TRIUR3_22545, TRIUR3_07467, TRIUR3_00495, TRIUR3_26257, TRIUR3_08447, TRIUR3_31501, TRIUR3_33596, TRIUR3_18775, TRIUR3_16426, TRIUR3_20843, TRIUR3_06113, TRIUR3_18354, TRIUR3_26232, TRIUR3_14303, TRIUR3_07197,
TRIUR3_35435, TRIUR3_33014, TRIUR3_27586, TRIUR3_31801, TRIUR3_20712, TRIUR3_20079, TRIUR3_22853, TRIUR3_16201, TRIUR3_18118, TRIUR3_19398, TRIUR3_18554, TRIUR3_21630, TRIUR3_26200, TRIUR3_08904, TRIUR3_24922, TRIUR3_05391, TRIUR3_07542, TRIUR3_16534, TRIUR3_22308, TRIUR3_33055, TRIUR3_34395, TRIUR3_09230, TRIUR3_10433, TRIUR3_07039, TRIUR3_12312,
TRIUR3_23754, TRIUR3_31803, TRIUR3_05040, TRIUR3_13121, TRIUR3_30768, TRIUR3_04137, TRIUR3_09601, TRIUR3_07106, TRIUR3_13742, TRIUR3_01385, TRIUR3_29200, TRIUR3_14850, TRIUR3_06867, TRIUR3_29864, TRIUR3_03198, TRIUR3_19713, TRIUR3_12696, TRIUR3_24488, TRIUR3_08965, TRIUR3_14150, TRIUR3_09574, TRIUR3_03238, TRIUR3_02155, TRIUR3_13850, TRIUR3_23298,
TRIUR3_07409, TRIUR3_03056, TRIUR3_21614, TRIUR3_15811, TRIUR3_17136, TRIUR3_31766, TRIUR3_23565, TRIUR3_13001, TRIUR3_27419, TRIUR3_00182, TRIUR3_22791, TRIUR3_31007, TRIUR3_29339, TRIUR3_15788, TRIUR3_23789, TRIUR3_12737, TRIUR3_19997, TRIUR3_32886, TRIUR3_11888, TRIUR3_30843, TRIUR3_20160, TRIUR3_31498, TRIUR3_02134, TRIUR3_02675, TRIUR3_15435,
TRIUR3_23992, TRIUR3_02367, TRIUR3_32178, TRIUR3_09980, TRIUR3_22201, TRIUR3_08259, TRIUR3_28996, TRIUR3_03140, TRIUR3_15025, TRIUR3_28683, TRIUR3_24383, TRIUR3_30943, TRIUR3_03234, TRIUR3_04313, TRIUR3_12479, TRIUR3_31503, TRIUR3_26403, TRIUR3_03820, TRIUR3_29335, TRIUR3_12435, TRIUR3_21542, TRIUR3_27330, TRIUR3_18476, TRIUR3_18228, TRIUR3_17672,
TRIUR3_30253, TRIUR3_13527, TRIUR3_12141, TRIUR3_33830, TRIUR3_10613, TRIUR3_26084, TRIUR3_04613, TRIUR3_20095, TRIUR3_30020, TRIUR3_29172, TRIUR3_02416, TRIUR3_28656, TRIUR3_22484, TRIUR3_25768, TRIUR3_13340, TRIUR3_01889, TRIUR3_11197, TRIUR3_21885, TRIUR3_20376, TRIUR3_21190, TRIUR3_21503, TRIUR3_07691, TRIUR3_29714, TRIUR3_17472, TRIUR3_24931,
TRIUR3_17410, TRIUR3_10536, TRIUR3_06493, TRIUR3_25625, TRIUR3_00522, TRIUR3_09922, TRIUR3_25772, TRIUR3_29970, TRIUR3_08338, TRIUR3_23105, TRIUR3_31509, TRIUR3_17924, TRIUR3_17212, TRIUR3_30182, TRIUR3_30808, TRIUR3_27108, TRIUR3_18074, TRIUR3_15513, TRIUR3_29423, TRIUR3_33101, TRIUR3_19738, TRIUR3_07936, TRIUR3_04217, TRIUR3_26593, TRIUR3_26234,
TRIUR3_35346, TRIUR3_27679, TRIUR3_10653, TRIUR3_29258, TRIUR3_26916, TRIUR3_05661, TRIUR3_23627, TRIUR3_10524, TRIUR3_01758, TRIUR3_06299, TRIUR3_17638, TRIUR3_29748, TRIUR3_10390, TRIUR3_23474, TRIUR3_06553, TRIUR3_04442, TRIUR3_26069, TRIUR3_04791, TRIUR3_23049, EPlTURG00000001279, TRIUR3_30565, TRIUR3_23674, TRIUR3_30861, TRIUR3_19847, TRIUR3_05490,
TRIUR3_02849, TRIUR3_32957, TRIUR3_04171, TRIUR3_12792, TRIUR3_02041, TRIUR3_34021, TRIUR3_27021, TRIUR3_27056, EPlTURG00000001027, TRIUR3_15170, TRIUR3_17658, TRIUR3_01948, TRIUR3_16092, TRIUR3_18834, TRIUR3_31545, TRIUR3_15962, TRIUR3_23140, TRIUR3_02552, TRIUR3_33807, TRIUR3_18231, TRIUR3_08001, TRIUR3_30304, TRIUR3_25223, TRIUR3_29819, TRIUR3_22051,
TRIUR3_34333, TRIUR3_28018, TRIUR3_06658, TRIUR3_34475, TRIUR3_26824, TRIUR3_24126, TRIUR3_09402, TRIUR3_26363, TRIUR3_12334, TRIUR3_30615, TRIUR3_23971, TRIUR3_09307, TRIUR3_06803, TRIUR3_14277, TRIUR3_10862, TRIUR3_08588, TRIUR3_13242, TRIUR3_17927, TRIUR3_34833, TRIUR3_14104, TRIUR3_23488, TRIUR3_13073, TRIUR3_22906, TRIUR3_24799, TRIUR3_00905,
TRIUR3_10189, TRIUR3_30117, TRIUR3_15542, TRIUR3_26498, TRIUR3_33962, TRIUR3_21672, TRIUR3_26006, TRIUR3_20016, TRIUR3_20126, TRIUR3_01140, TRIUR3_21847, TRIUR3_01906, TRIUR3_13051, TRIUR3_00819, TRIUR3_21351, TRIUR3_13357, TRIUR3_13544, TRIUR3_22499, TRIUR3_07909, TRIUR3_17994, TRIUR3_10468, TRIUR3_21657, TRIUR3_05432, TRIUR3_22492, TRIUR3_30135,
TRIUR3_27682, TRIUR3_06571, TRIUR3_21422, TRIUR3_23910, TRIUR3_18564, TRIUR3_24994, TRIUR3_19429, TRIUR3_16954, TRIUR3_05064, TRIUR3_18033, TRIUR3_25033, TRIUR3_35094, TRIUR3_02786, TRIUR3_30463, TRIUR3_23737, TRIUR3_35188, TRIUR3_09778, TRIUR3_30659, TRIUR3_03935, TRIUR3_17755, TRIUR3_08899, TRIUR3_07372, TRIUR3_14432, TRIUR3_20288, TRIUR3_13469,
TRIUR3_12557, TRIUR3_15452, TRIUR3_11854, TRIUR3_15227, TRIUR3_34661, TRIUR3_27174, TRIUR3_04677, TRIUR3_01315, TRIUR3_18847, TRIUR3_21075, TRIUR3_14287, TRIUR3_22605, TRIUR3_20002, TRIUR3_27376, TRIUR3_08592, TRIUR3_17132, TRIUR3_20020, TRIUR3_00607, TRIUR3_11818, TRIUR3_21652, TRIUR3_02511, TRIUR3_27929, TRIUR3_07799, TRIUR3_01264, TRIUR3_10908,
TRIUR3_32570, TRIUR3_28466, TRIUR3_01174, TRIUR3_32989, TRIUR3_22364, TRIUR3_24516, TRIUR3_08257, TRIUR3_20296, TRIUR3_15995, TRIUR3_21555, TRIUR3_08985, TRIUR3_23138, TRIUR3_15841, TRIUR3_11390, TRIUR3_05603, TRIUR3_08538, TRIUR3_15160, TRIUR3_27744, TRIUR3_02435, TRIUR3_29568, TRIUR3_11469, TRIUR3_01973, TRIUR3_24636, TRIUR3_23321, TRIUR3_28212,
TRIUR3_31633, TRIUR3_07419, TRIUR3_21110, EPlTURG00000001847, TRIUR3_05705, TRIUR3_19536, TRIUR3_26418, TRIUR3_24582, TRIUR3_23891, TRIUR3_35396, TRIUR3_01228, TRIUR3_34064, TRIUR3_26843, TRIUR3_16997, TRIUR3_12079, TRIUR3_00752, TRIUR3_05662, TRIUR3_26190, TRIUR3_28329, TRIUR3_32802, TRIUR3_18595, TRIUR3_18869, TRIUR3_26376, TRIUR3_17881, TRIUR3_21450,
TRIUR3_30128, TRIUR3_28238, TRIUR3_17947, TRIUR3_27529, TRIUR3_31241, TRIUR3_12941, TRIUR3_12680, TRIUR3_01679, TRIUR3_30401, TRIUR3_14696, TRIUR3_21120, TRIUR3_00178, TRIUR3_23568, TRIUR3_23219, TRIUR3_16560, TRIUR3_01981, TRIUR3_24573, TRIUR3_05097, TRIUR3_28946, TRIUR3_05466, TRIUR3_18608, TRIUR3_20569, TRIUR3_09838, TRIUR3_20570, TRIUR3_20776,
TRIUR3_33834, TRIUR3_26120, TRIUR3_18395, TRIUR3_26007, TRIUR3_14148, TRIUR3_28786, TRIUR3_31752, TRIUR3_14758, TRIUR3_27822, TRIUR3_07519, TRIUR3_04407, TRIUR3_18733, TRIUR3_07913, TRIUR3_16625, TRIUR3_21886, TRIUR3_24943, TRIUR3_06802, TRIUR3_34893, TRIUR3_07595, TRIUR3_11405, TRIUR3_09310, TRIUR3_17035, TRIUR3_08264, TRIUR3_29072, TRIUR3_00998,
TRIUR3_22497, TRIUR3_21888, TRIUR3_31249, TRIUR3_07649, TRIUR3_11599, TRIUR3_07823, TRIUR3_17925, TRIUR3_18615, TRIUR3_21405, TRIUR3_14094, TRIUR3_28967, TRIUR3_07849, TRIUR3_19039, TRIUR3_09754, TRIUR3_06143, TRIUR3_11930, TRIUR3_33905, TRIUR3_15677, TRIUR3_13370, TRIUR3_28712, TRIUR3_24885, TRIUR3_18206, TRIUR3_11090, TRIUR3_05668, TRIUR3_18245,
TRIUR3_23116, TRIUR3_32531, TRIUR3_19532, TRIUR3_21040, TRIUR3_34468, TRIUR3_20121, TRIUR3_02365, TRIUR3_32439, TRIUR3_11231, TRIUR3_19756, TRIUR3_10399, TRIUR3_17302, TRIUR3_18203, TRIUR3_10370, TRIUR3_02734, TRIUR3_15785, TRIUR3_23356, TRIUR3_25544, TRIUR3_19201, TRIUR3_19466, TRIUR3_10206, TRIUR3_17507, TRIUR3_15496, TRIUR3_18698, TRIUR3_09899,
TRIUR3_35264, TRIUR3_31903, TRIUR3_05265, TRIUR3_08908, TRIUR3_32746, TRIUR3_04984, TRIUR3_13817, TRIUR3_02991, TRIUR3_19182, TRIUR3_07798, TRIUR3_19852, TRIUR3_09146, TRIUR3_07512, TRIUR3_08507, TRIUR3_04518, TRIUR3_17047, TRIUR3_21665, TRIUR3_18431, TRIUR3_25128, TRIUR3_31894, TRIUR3_05134, TRIUR3_32083, TRIUR3_10876, TRIUR3_19368, TRIUR3_01013,
TRIUR3_22459, TRIUR3_08434, TRIUR3_03800, TRIUR3_12835, TRIUR3_01355, TRIUR3_25214, TRIUR3_25635, TRIUR3_12434, TRIUR3_17598, TRIUR3_30370, TRIUR3_07244, TRIUR3_18968, TRIUR3_16667, TRIUR3_32216, TRIUR3_15474, TRIUR3_22175, TRIUR3_29601, TRIUR3_06898, TRIUR3_32030, TRIUR3_12094, TRIUR3_01566, TRIUR3_29376, TRIUR3_22028, TRIUR3_01041, TRIUR3_21607,
TRIUR3_15570, TRIUR3_30929, TRIUR3_15088, TRIUR3_17804, TRIUR3_13611, TRIUR3_26886, TRIUR3_26058, TRIUR3_05717, TRIUR3_03885, TRIUR3_00428, TRIUR3_31717, TRIUR3_30815, TRIUR3_16255, TRIUR3_09919, TRIUR3_14538, TRIUR3_25430, TRIUR3_21911, TRIUR3_05131, TRIUR3_25380, TRIUR3_24272, TRIUR3_10892, TRIUR3_24305, TRIUR3_32793, TRIUR3_06273, TRIUR3_03514,
TRIUR3_20180, TRIUR3_23149
